Organism: Glycine max
Source: MapMan bin assignment (PLAZA 5.0)

Genes assigned to this bin (4):
Glyma.10G154800, LOC100780622, LOC100787415, LOC100818738

MapMan bin: Vesicle trafficking > exocytic trafficking > secretory vesicle trafficking > ECHIDNA-YIP trafficking complex > component YIP5
Identifier: 22.5.3.2.3
Parent bin: Vesicle trafficking > exocytic trafficking > secretory vesicle trafficking > ECHIDNA-YIP trafficking complex
